Target: Ecd
Organism: Rattus norvegicus (translated from human by orthology)
Evidence: text mining, prediction, high-throughput screens or automatic expansion of pathway diagrams; not curated as such by hand
Identifier: D3ZA55

Text-mined or predicted regulation:
- Transcription factors without a cited paper, each regulates transcription of Ecd: A0A8I5ZMQ8, Hnf4a, Mitf [PAZAR, DoRothEA confidence D]; A6KID6, E2f6, Fos, Fosl1, Fosl2, Hdac8, Jun, Jund, Maff, Max, Myc, Rad21, Sp2, Spi1, Taf1, Tal1, Tbp, Yy1, Zbtb7a [ENCODE-distal]; Hhex [ReMap, DoRothEA confidence D]; Zfp263 [ENCODE-proximal]